Organism: Nicotiana sylvestris
Source: PlantRegMap (part 2 of 4)

Genes with the motif in their promoter, continued:
LOC104219850, LOC104219860, LOC104219861, LOC104219871, LOC104219874, LOC104219875, LOC104219878, LOC104219884, LOC104219888, LOC104219889, LOC104219890, LOC104219898, LOC104219899, LOC104219914, LOC104219924, LOC104219929, LOC104219932, LOC104219942, LOC104219943, LOC104219951, LOC104219957, LOC104219976, LOC104219978, LOC104219979, LOC104219980,
LOC104219981, LOC104219985, LOC104219987, LOC104219991, LOC104219999, LOC104220015, LOC104220020, LOC104220024, LOC104220025, LOC104220034, LOC104220042, LOC104220045, LOC104220046, LOC104220052, LOC104220070, LOC104220074, LOC104220088, LOC104220091, LOC104220092, LOC104220095, LOC104220097, LOC104220106, LOC104220111, LOC104220115, LOC104220121,
LOC104220122, LOC104220125, LOC104220127, LOC104220130, LOC104220132, LOC104220133, LOC104220144, LOC104220147, LOC104220154, LOC104220157, LOC104220159, LOC104220160, LOC104220162, LOC104220163, LOC104220193, LOC104220196, LOC104220213, LOC104220222, LOC104220224, LOC104220229, LOC104220240, LOC104220253, LOC104220257, LOC104220259, LOC104220262,
LOC104220266, LOC104220273, LOC104220279, LOC104220286, LOC104220305, LOC104220310, LOC104220313, LOC104220319, LOC104220320, LOC104220321, LOC104220324, LOC104220325, LOC104220327, LOC104220340, LOC104220341, LOC104220342, LOC104220350, LOC104220355, LOC104220358, LOC104220367, LOC104220368, LOC104220371, LOC104220376, LOC104220380, LOC104220403,
LOC104220408, LOC104220409, LOC104220413, LOC104220436, LOC104220438, LOC104220441, LOC104220446, LOC104220453, LOC104220464, LOC104220468, LOC104220472, LOC104220473, LOC104220484, LOC104220491, LOC104220492, LOC104220493, LOC104220495, LOC104220496, LOC104220499, LOC104220506, LOC104220508, LOC104220511, LOC104220524, LOC104220526, LOC104220531,
LOC104220532, LOC104220534, LOC104220538, LOC104220540, LOC104220549, LOC104220562, LOC104220563, LOC104220566, LOC104220568, LOC104220572, LOC104220577, LOC104220579, LOC104220587, LOC104220590, LOC104220598, LOC104220608, LOC104220612, LOC104220614, LOC104220620, LOC104220621, LOC104220622, LOC104220629, LOC104220630, LOC104220632, LOC104220636,
LOC104220640, LOC104220647, LOC104220649, LOC104220653, LOC104220660, LOC104220687, LOC104220689, LOC104220697, LOC104220708, LOC104220720, LOC104220724, LOC104220732, LOC104220734, LOC104220737, LOC104220746, LOC104220750, LOC104220782, LOC104220783, LOC104220787, LOC104220790, LOC104220795, LOC104220802, LOC104220818, LOC104220834, LOC104220856,
LOC104220860, LOC104220861, LOC104220862, LOC104220863, LOC104220875, LOC104220886, LOC104220889, LOC104220901, LOC104220904, LOC104220905, LOC104220906, LOC104220907, LOC104220920, LOC104220921, LOC104220926, LOC104220927, LOC104220932, LOC104220935, LOC104220937, LOC104220942, LOC104220950, LOC104220952, LOC104220965, LOC104220968, LOC104220970,
LOC104220972, LOC104220977, LOC104220979, LOC104220981, LOC104220985, LOC104220990, LOC104221002, LOC104221004, LOC104221013, LOC104221014, LOC104221015, LOC104221020, LOC104221023, LOC104221048, LOC104221061, LOC104221065, LOC104221073, LOC104221077, LOC104221082, LOC104221084, LOC104221085, LOC104221095, LOC104221101, LOC104221103, LOC104221107,
LOC104221121, LOC104221124, LOC104221125, LOC104221134, LOC104221135, LOC104221136, LOC104221137, LOC104221138, LOC104221145, LOC104221151, LOC104221160, LOC104221166, LOC104221169, LOC104221191, LOC104221198, LOC104221199, LOC104221211, LOC104221212, LOC104221219, LOC104221222, LOC104221230, LOC104221236, LOC104221239, LOC104221241, LOC104221249,
LOC104221261, LOC104221270, LOC104221279, LOC104221285, LOC104221287, LOC104221290, LOC104221302, LOC104221313, LOC104221314, LOC104221323, LOC104221334, LOC104221340, LOC104221351, LOC104221357, LOC104221360, LOC104221363, LOC104221383, LOC104221409, LOC104221418, LOC104221423, LOC104221426, LOC104221440, LOC104221441, LOC104221464, LOC104221469,
LOC104221471, LOC104221478, LOC104221484, LOC104221485, LOC104221494, LOC104221511, LOC104221517, LOC104221529, LOC104221530, LOC104221539, LOC104221544, LOC104221548, LOC104221551, LOC104221555, LOC104221557, LOC104221564, LOC104221570, LOC104221589, LOC104221592, LOC104221594, LOC104221599, LOC104221605, LOC104221610, LOC104221619, LOC104221625,
LOC104221627, LOC104221661, LOC104221663, LOC104221668, LOC104221671, LOC104221673, LOC104221677, LOC104221681, LOC104221691, LOC104221694, LOC104221711, LOC104221722, LOC104221734, LOC104221739, LOC104221760, LOC104221767, LOC104221768, LOC104221775, LOC104221789, LOC104221790, LOC104221800, LOC104221801, LOC104221804, LOC104221814, LOC104221815,
LOC104221825, LOC104221834, LOC104221840, LOC104221841, LOC104221844, LOC104221846, LOC104221853, LOC104221858, LOC104221859, LOC104221860, LOC104221862, LOC104221868, LOC104221871, LOC104221906, LOC104221920, LOC104221922, LOC104221925, LOC104221930, LOC104221932, LOC104221935, LOC104221938, LOC104221946, LOC104221947, LOC104221954, LOC104221964,
LOC104221965, LOC104221971, LOC104221979, LOC104221983, LOC104221992, LOC104221998, LOC104222001, LOC104222002, LOC104222034, LOC104222037, LOC104222046, LOC104222047, LOC104222050, LOC104222055, LOC104222061, LOC104222074, LOC104222087, LOC104222090, LOC104222093, LOC104222097, LOC104222098, LOC104222101, LOC104222104, LOC104222108, LOC104222116,
LOC104222131, LOC104222133, LOC104222134, LOC104222137, LOC104222151, LOC104222160, LOC104222166, LOC104222176, LOC104222178, LOC104222182, LOC104222187, LOC104222194, LOC104222205, LOC104222207, LOC104222208, LOC104222212, LOC104222222, LOC104222225, LOC104222238, LOC104222241, LOC104222243, LOC104222249, LOC104222274, LOC104222277, LOC104222280,
LOC104222283, LOC104222294, LOC104222296, LOC104222299, LOC104222304, LOC104222330, LOC104222331, LOC104222334, LOC104222345, LOC104222346, LOC104222353, LOC104222356, LOC104222357, LOC104222362, LOC104222364, LOC104222374, LOC104222375, LOC104222377, LOC104222389, LOC104222390, LOC104222392, LOC104222402, LOC104222422, LOC104222425, LOC104222429,
LOC104222430, LOC104222436, LOC104222438, LOC104222442, LOC104222443, LOC104222448, LOC104222449, LOC104222459, LOC104222461, LOC104222466, LOC104222470, LOC104222476, LOC104222486, LOC104222503, LOC104222504, LOC104222526, LOC104222533, LOC104222535, LOC104222548, LOC104222556, LOC104222571, LOC104222588, LOC104222596, LOC104222602, LOC104222606,
LOC104222607, LOC104222609, LOC104222616, LOC104222617, LOC104222622, LOC104222635, LOC104222648, LOC104222651, LOC104222656, LOC104222667, LOC104222668, LOC104222673, LOC104222682, LOC104222683, LOC104222696, LOC104222699, LOC104222706, LOC104222712, LOC104222729, LOC104222738, LOC104222754, LOC104222767, LOC104222771, LOC104222775, LOC104222779,
LOC104222793, LOC104222799, LOC104222807, LOC104222812, LOC104222817, LOC104222827, LOC104222845, LOC104222847, LOC104222848, LOC104222856, LOC104222860, LOC104222865, LOC104222870, LOC104222872, LOC104222874, LOC104222887, LOC104222894, LOC104222903, LOC104222906, LOC104222917, LOC104222918, LOC104222930, LOC104222932, LOC104222949, LOC104222952,
LOC104222953, LOC104222954, LOC104222962, LOC104222963, LOC104222972, LOC104222977, LOC104222979, LOC104222985, LOC104222986, LOC104222988, LOC104223001, LOC104223005, LOC104223008, LOC104223021, LOC104223023, LOC104223026, LOC104223034, LOC104223040, LOC104223041, LOC104223045, LOC104223046, LOC104223052, LOC104223070, LOC104223081, LOC104223107,
LOC104223108, LOC104223112, LOC104223113, LOC104223116, LOC104223121, LOC104223126, LOC104223132, LOC104223133, LOC104223146, LOC104223150, LOC104223151, LOC104223157, LOC104223171, LOC104223172, LOC104223177, LOC104223182, LOC104223190, LOC104223198, LOC104223199, LOC104223218, LOC104223229, LOC104223233, LOC104223239, LOC104223254, LOC104223255,
LOC104223259, LOC104223266, LOC104223297, LOC104223308, LOC104223320, LOC104223321, LOC104223330, LOC104223345, LOC104223349, LOC104223367, LOC104223371, LOC104223373, LOC104223377, LOC104223389, LOC104223401, LOC104223402, LOC104223415, LOC104223431, LOC104223437, LOC104223440, LOC104223442, LOC104223447, LOC104223449, LOC104223459, LOC104223461,
LOC104223469, LOC104223471, LOC104223482, LOC104223483, LOC104223485, LOC104223506, LOC104223519, LOC104223527, LOC104223537, LOC104223538, LOC104223540, LOC104223542, LOC104223544, LOC104223547, LOC104223552, LOC104223554, LOC104223557, LOC104223562, LOC104223578, LOC104223582, LOC104223601, LOC104223606, LOC104223634, LOC104223640, LOC104223644,
LOC104223648, LOC104223663, LOC104223666, LOC104223673, LOC104223685, LOC104223688, LOC104223698, LOC104223708, LOC104223719, LOC104223721, LOC104223724, LOC104223727, LOC104223733, LOC104223735, LOC104223737, LOC104223746, LOC104223748, LOC104223750, LOC104223752, LOC104223755, LOC104223759, LOC104223763, LOC104223775, LOC104223786, LOC104223790,
LOC104223791, LOC104223796, LOC104223803, LOC104223805, LOC104223821, LOC104223829, LOC104223831, LOC104223839, LOC104223844, LOC104223853, LOC104223854, LOC104223859, LOC104223862, LOC104223867, LOC104223871, LOC104223876, LOC104223882, LOC104223892, LOC104223893, LOC104223910, LOC104223913, LOC104223931, LOC104223933, LOC104223934, LOC104223946,
LOC104223947, LOC104223951, LOC104223954, LOC104223962, LOC104223964, LOC104223965, LOC104223973, LOC104223975, LOC104223990, LOC104223991, LOC104223995, LOC104223996, LOC104223999, LOC104224001, LOC104224009, LOC104224013, LOC104224017, LOC104224021, LOC104224023, LOC104224031, LOC104224032, LOC104224037, LOC104224039, LOC104224040, LOC104224048,
LOC104224051, LOC104224052, LOC104224055, LOC104224057, LOC104224062, LOC104224071, LOC104224072, LOC104224073, LOC104224080, LOC104224082, LOC104224084, LOC104224091, LOC104224092, LOC104224096, LOC104224100, LOC104224106, LOC104224109, LOC104224111, LOC104224112, LOC104224113, LOC104224121, LOC104224125, LOC104224130, LOC104224144, LOC104224146,
LOC104224150, LOC104224154, LOC104224160, LOC104224166, LOC104224169, LOC104224173, LOC104224177, LOC104224184, LOC104224186, LOC104224199, LOC104224201, LOC104224202, LOC104224203, LOC104224214, LOC104224222, LOC104224230, LOC104224239, LOC104224245, LOC104224253, LOC104224277, LOC104224278, LOC104224279, LOC104224280, LOC104224284, LOC104224285,
LOC104224286, LOC104224287, LOC104224292, LOC104224293, LOC104224301, LOC104224311, LOC104224323, LOC104224336, LOC104224351, LOC104224353, LOC104224360, LOC104224372, LOC104224375, LOC104224378, LOC104224383, LOC104224403, LOC104224421, LOC104224424, LOC104224430, LOC104224442, LOC104224460, LOC104224466, LOC104224502, LOC104224503, LOC104224504,
LOC104224507, LOC104224515, LOC104224522, LOC104224523, LOC104224526, LOC104224528, LOC104224529, LOC104224532, LOC104224534, LOC104224535, LOC104224537, LOC104224544, LOC104224553, LOC104224557, LOC104224572, LOC104224585, LOC104224587, LOC104224595, LOC104224613, LOC104224614, LOC104224616, LOC104224620, LOC104224621, LOC104224628, LOC104224633,
LOC104224637, LOC104224639, LOC104224643, LOC104224644, LOC104224649, LOC104224661, LOC104224669, LOC104224671, LOC104224697, LOC104224699, LOC104224700, LOC104224710, LOC104224714, LOC104224721, LOC104224723, LOC104224725, LOC104224733, LOC104224738, LOC104224742, LOC104224748, LOC104224754, LOC104224758, LOC104224764, LOC104224783, LOC104224787,
LOC104224788, LOC104224791, LOC104224792, LOC104224812, LOC104224816, LOC104224820, LOC104224823, LOC104224832, LOC104224842, LOC104224856, LOC104224859, LOC104224863, LOC104224867, LOC104224868, LOC104224891, LOC104224901, LOC104224903, LOC104224907, LOC104224908, LOC104224913, LOC104224918, LOC104224919, LOC104224920, LOC104224931, LOC104224933,
LOC104224936, LOC104224944, LOC104224948, LOC104224956, LOC104224962, LOC104224964, LOC104224967, LOC104224968, LOC104224971, LOC104224973, LOC104224982, LOC104224989, LOC104225001, LOC104225005, LOC104225010, LOC104225014, LOC104225015, LOC104225017, LOC104225023, LOC104225040, LOC104225045, LOC104225049, LOC104225065, LOC104225068, LOC104225071,
LOC104225073, LOC104225078, LOC104225079, LOC104225091, LOC104225093, LOC104225095, LOC104225108, LOC104225111, LOC104225112, LOC104225116, LOC104225119, LOC104225123, LOC104225129, LOC104225135, LOC104225138, LOC104225139, LOC104225143, LOC104225147, LOC104225148, LOC104225160, LOC104225170, LOC104225177, LOC104225184, LOC104225191, LOC104225210,
LOC104225214, LOC104225216, LOC104225218, LOC104225240, LOC104225250, LOC104225252, LOC104225253, LOC104225255, LOC104225256, LOC104225264, LOC104225272, LOC104225317, LOC104225325, LOC104225328, LOC104225344, LOC104225351, LOC104225366, LOC104225372, LOC104225376, LOC104225390, LOC104225415, LOC104225422, LOC104225434, LOC104225440, LOC104225443,
LOC104225466, LOC104225468, LOC104225469, LOC104225475, LOC104225478, LOC104225483, LOC104225485, LOC104225490, LOC104225491, LOC104225499, LOC104225504, LOC104225516, LOC104225520, LOC104225521, LOC104225529, LOC104225548, LOC104225549, LOC104225551, LOC104225552, LOC104225555, LOC104225558, LOC104225562, LOC104225566, LOC104225569, LOC104225571,
LOC104225586, LOC104225597, LOC104225605, LOC104225607, LOC104225622, LOC104225640, LOC104225641, LOC104225648, LOC104225658, LOC104225662, LOC104225665, LOC104225666, LOC104225672, LOC104225679, LOC104225688, LOC104225689, LOC104225690, LOC104225717, LOC104225725, LOC104225727, LOC104225731, LOC104225738, LOC104225755, LOC104225762, LOC104225768,
LOC104225769, LOC104225778, LOC104225792, LOC104225802, LOC104225821, LOC104225822, LOC104225831, LOC104225832, LOC104225844, LOC104225852, LOC104225875, LOC104225876, LOC104225889, LOC104225893, LOC104225895, LOC104225900, LOC104225906, LOC104225910, LOC104225913, LOC104225919, LOC104225943, LOC104225947, LOC104225948, LOC104225949, LOC104225957,
LOC104225964, LOC104225978, LOC104225979, LOC104225983, LOC104225989, LOC104225997, LOC104225998, LOC104225999, LOC104226010, LOC104226016, LOC104226021, LOC104226023, LOC104226025, LOC104226032, LOC104226040, LOC104226042, LOC104226043, LOC104226052, LOC104226067, LOC104226068, LOC104226069, LOC104226071, LOC104226074, LOC104226087, LOC104226099,
LOC104226100, LOC104226105, LOC104226108, LOC104226129, LOC104226130, LOC104226131, LOC104226136, LOC104226138, LOC104226139, LOC104226146, LOC104226155, LOC104226159, LOC104226160, LOC104226166, LOC104226174, LOC104226177, LOC104226187, LOC104226188, LOC104226200, LOC104226212, LOC104226218, LOC104226219, LOC104226221, LOC104226224, LOC104226227,
LOC104226240, LOC104226247, LOC104226254, LOC104226258, LOC104226261, LOC104226264, LOC104226266, LOC104226275, LOC104226277, LOC104226283, LOC104226289, LOC104226292, LOC104226305, LOC104226311, LOC104226321, LOC104226322, LOC104226323, LOC104226334, LOC104226339, LOC104226342, LOC104226345, LOC104226349, LOC104226358, LOC104226364, LOC104226368,
LOC104226371, LOC104226378, LOC104226385, LOC104226386, LOC104226392, LOC104226398, LOC104226400, LOC104226420, LOC104226438, LOC104226443, LOC104226449, LOC104226452, LOC104226459, LOC104226479, LOC104226499, LOC104226500, LOC104226501, LOC104226506, LOC104226507, LOC104226520, LOC104226533, LOC104226537, LOC104226539, LOC104226541, LOC104226542,
LOC104226543, LOC104226551, LOC104226555, LOC104226559, LOC104226567, LOC104226569, LOC104226583, LOC104226587, LOC104226597, LOC104226605, LOC104226614, LOC104226619, LOC104226629, LOC104226633, LOC104226638, LOC104226642, LOC104226650, LOC104226652, LOC104226653, LOC104226667, LOC104226668, LOC104226669, LOC104226670, LOC104226676, LOC104226698,
LOC104226699, LOC104226714, LOC104226717, LOC104226718, LOC104226744, LOC104226747, LOC104226752, LOC104226762, LOC104226770, LOC104226782, LOC104226788, LOC104226803, LOC104226806, LOC104226810, LOC104226811, LOC104226813, LOC104226815, LOC104226816, LOC104226817, LOC104226824, LOC104226828, LOC104226833, LOC104226837, LOC104226841, LOC104226842,
LOC104226847, LOC104226849, LOC104226857, LOC104226858, LOC104226866, LOC104226867, LOC104226887, LOC104226893, LOC104226901, LOC104226905, LOC104226910, LOC104226916, LOC104226923, LOC104226934, LOC104226940, LOC104226941, LOC104226961, LOC104226963, LOC104226964, LOC104226972, LOC104226983, LOC104226993, LOC104227001, LOC104227014, LOC104227020,
LOC104227023, LOC104227025, LOC104227026, LOC104227029, LOC104227036, LOC104227049, LOC104227056, LOC104227063, LOC104227065, LOC104227068, LOC104227087, LOC104227091, LOC104227095, LOC104227111, LOC104227115, LOC104227120, LOC104227121, LOC104227124, LOC104227131, LOC104227135, LOC104227140, LOC104227149, LOC104227150, LOC104227152, LOC104227153,
LOC104227154, LOC104227175, LOC104227189, LOC104227190, LOC104227206, LOC104227207, LOC104227211, LOC104227212, LOC104227224, LOC104227228, LOC104227229, LOC104227232, LOC104227233, LOC104227245, LOC104227246, LOC104227249, LOC104227252, LOC104227256, LOC104227259, LOC104227261, LOC104227264, LOC104227266, LOC104227280, LOC104227281, LOC104227282,
LOC104227285, LOC104227288, LOC104227290, LOC104227311, LOC104227313, LOC104227314, LOC104227317, LOC104227326, LOC104227331, LOC104227347, LOC104227349, LOC104227351, LOC104227353, LOC104227359, LOC104227371, LOC104227372, LOC104227375, LOC104227378, LOC104227380, LOC104227395, LOC104227396, LOC104227397, LOC104227401, LOC104227402, LOC104227407,
LOC104227429, LOC104227430, LOC104227443, LOC104227453, LOC104227459, LOC104227462, LOC104227465, LOC104227466, LOC104227471, LOC104227476, LOC104227479, LOC104227485, LOC104227497, LOC104227502, LOC104227503, LOC104227510, LOC104227513, LOC104227516, LOC104227518, LOC104227521, LOC104227524, LOC104227528, LOC104227551, LOC104227555, LOC104227557,
LOC104227564, LOC104227567, LOC104227574, LOC104227585, LOC104227593, LOC104227599, LOC104227605, LOC104227606, LOC104227616, LOC104227618, LOC104227619, LOC104227627, LOC104227629, LOC104227633, LOC104227637, LOC104227642, LOC104227647, LOC104227659, LOC104227663, LOC104227672, LOC104227674, LOC104227677, LOC104227682, LOC104227684, LOC104227694,
LOC104227696, LOC104227700, LOC104227701, LOC104227703, LOC104227716, LOC104227720, LOC104227721, LOC104227734, LOC104227766, LOC104227768, LOC104227779, LOC104227782, LOC104227790, LOC104227801, LOC104227824, LOC104227827, LOC104227829, LOC104227835, LOC104227836, LOC104227848, LOC104227857, LOC104227861, LOC104227870, LOC104227873, LOC104227876,
LOC104227880, LOC104227889, LOC104227905, LOC104227929, LOC104227936, LOC104227948, LOC104227950, LOC104227955, LOC104227963, LOC104227975, LOC104227976, LOC104227979, LOC104227981, LOC104227991, LOC104227998, LOC104228000, LOC104228004, LOC104228005, LOC104228012, LOC104228021, LOC104228023, LOC104228024, LOC104228047, LOC104228051, LOC104228080,
LOC104228089, LOC104228094, LOC104228100, LOC104228103, LOC104228118, LOC104228129, LOC104228132, LOC104228137, LOC104228154, LOC104228156, LOC104228157, LOC104228162, LOC104228168, LOC104228169, LOC104228170, LOC104228180, LOC104228186, LOC104228192, LOC104228195, LOC104228201, LOC104228204, LOC104228213, LOC104228219, LOC104228225, LOC104228229,
LOC104228230, LOC104228233, LOC104228235, LOC104228236, LOC104228241, LOC104228249, LOC104228252, LOC104228255, LOC104228256, LOC104228262, LOC104228264, LOC104228271, LOC104228282, LOC104228286, LOC104228309, LOC104228319, LOC104228326, LOC104228331, LOC104228332, LOC104228340, LOC104228341, LOC104228345, LOC104228350, LOC104228353, LOC104228355,
LOC104228358, LOC104228370, LOC104228381, LOC104228395, LOC104228400, LOC104228405, LOC104228407, LOC104228415, LOC104228416, LOC104228417, LOC104228425, LOC104228432, LOC104228434, LOC104228436, LOC104228454, LOC104228460, LOC104228470, LOC104228471, LOC104228477, LOC104228489, LOC104228492, LOC104228500, LOC104228505, LOC104228512, LOC104228533,
LOC104228538, LOC104228541, LOC104228542, LOC104228543, LOC104228544, LOC104228552, LOC104228553, LOC104228564, LOC104228565, LOC104228566, LOC104228574, LOC104228575, LOC104228577, LOC104228582, LOC104228594, LOC104228604, LOC104228606, LOC104228622, LOC104228624, LOC104228626, LOC104228649, LOC104228653, LOC104228654, LOC104228671, LOC104228676,
LOC104228696, LOC104228702, LOC104228710, LOC104228714, LOC104228716, LOC104228720, LOC104228722, LOC104228724, LOC104228725, LOC104228727, LOC104228729, LOC104228732, LOC104228737, LOC104228741, LOC104228753, LOC104228765, LOC104228771, LOC104228776, LOC104228777, LOC104228782, LOC104228798, LOC104228807, LOC104228812, LOC104228814, LOC104228818,
LOC104228825, LOC104228828, LOC104228833, LOC104228845, LOC104228854, LOC104228862, LOC104228869, LOC104228886, LOC104228889, LOC104228893, LOC104228895, LOC104228900, LOC104228911, LOC104228918, LOC104228924, LOC104228927, LOC104228931, LOC104228933, LOC104228939, LOC104228944, LOC104228950, LOC104228952, LOC104228975, LOC104228982, LOC104228983,
LOC104229003, LOC104229006, LOC104229010, LOC104229020, LOC104229043, LOC104229049, LOC104229058, LOC104229066, LOC104229072, LOC104229092, LOC104229093, LOC104229101, LOC104229103, LOC104229108, LOC104229110, LOC104229111, LOC104229120, LOC104229137, LOC104229139, LOC104229142, LOC104229148, LOC104229151, LOC104229153, LOC104229162, LOC104229165,
LOC104229171, LOC104229175, LOC104229182, LOC104229183, LOC104229185, LOC104229187, LOC104229193, LOC104229194, LOC104229220, LOC104229237, LOC104229238, LOC104229249, LOC104229258, LOC104229278, LOC104229279, LOC104229282, LOC104229287, LOC104229292, LOC104229307, LOC104229313, LOC104229314, LOC104229333, LOC104229338, LOC104229339, LOC104229346,
LOC104229349, LOC104229352, LOC104229360, LOC104229361, LOC104229365, LOC104229366, LOC104229371, LOC104229379, LOC104229383, LOC104229389, LOC104229390, LOC104229396, LOC104229400, LOC104229401, LOC104229403, LOC104229405, LOC104229406, LOC104229408, LOC104229450, LOC104229478, LOC104229482, LOC104229483, LOC104229488, LOC104229499, LOC104229501,
LOC104229502, LOC104229508, LOC104229516, LOC104229521, LOC104229524, LOC104229526, LOC104229530, LOC104229548, LOC104229552, LOC104229567, LOC104229568, LOC104229575, LOC104229588, LOC104229590, LOC104229592, LOC104229598, LOC104229599, LOC104229600, LOC104229603, LOC104229605, LOC104229609, LOC104229627, LOC104229629, LOC104229632, LOC104229638,
LOC104229642, LOC104229658, LOC104229661, LOC104229672, LOC104229673, LOC104229684, LOC104229688, LOC104229690, LOC104229699, LOC104229700, LOC104229702, LOC104229716, LOC104229722, LOC104229724, LOC104229729, LOC104229730, LOC104229731, LOC104229743, LOC104229751, LOC104229754, LOC104229771, LOC104229773, LOC104229811, LOC104229818, LOC104229821,
LOC104229822, LOC104229823, LOC104229824, LOC104229825, LOC104229834, LOC104229852, LOC104229861, LOC104229862, LOC104229879, LOC104229889, LOC104229895, LOC104229897, LOC104229909, LOC104229910, LOC104229913, LOC104229916, LOC104229928, LOC104229930, LOC104229936, LOC104229941, LOC104229946, LOC104229950, LOC104229979, LOC104230000, LOC104230002,
LOC104230006, LOC104230007, LOC104230009, LOC104230011, LOC104230020, LOC104230021, LOC104230024, LOC104230026, LOC104230028, LOC104230032, LOC104230034, LOC104230035, LOC104230053, LOC104230067, LOC104230071, LOC104230079, LOC104230086, LOC104230088, LOC104230092, LOC104230140, LOC104230145, LOC104230148, LOC104230154, LOC104230155, LOC104230159,
LOC104230163, LOC104230167, LOC104230172, LOC104230178, LOC104230183, LOC104230184, LOC104230197, LOC104230199, LOC104230204, LOC104230207, LOC104230210, LOC104230215, LOC104230216, LOC104230225, LOC104230227, LOC104230230, LOC104230232, LOC104230255, LOC104230272, LOC104230273, LOC104230275, LOC104230289, LOC104230297, LOC104230301, LOC104230303,
LOC104230305, LOC104230306, LOC104230313, LOC104230316, LOC104230325, LOC104230333, LOC104230346, LOC104230348, LOC104230352, LOC104230357, LOC104230367, LOC104230371, LOC104230374, LOC104230376, LOC104230380, LOC104230382, LOC104230383, LOC104230395, LOC104230409, LOC104230417, LOC104230420, LOC104230434, LOC104230435, LOC104230447, LOC104230455

Regulon: LOC104238035 targets
